L-serine biosynthesis I

Organism: Camptotheca acuminata
Source: CacuminataCyc enzyme list, placed on PMN pathways by enzyme name (computationally predicted pathway/genome database)

Identifier: SERSYN-PWY
Pathway class: L-serine Biosynthesis
Linked pathways: 3-phospho-D-glycerate -> glycolysis I (from glucose 6-phosphate); L-serine -> L-tryptophan biosynthesis -> glycine biosynthesis I -> L-cysteine biosynthesis I; 3-phospho-D-glycerate -> Glycolysis
Evidence in the reference record: experimental

Summary (from the reference record of this pathway):
Serine biosynthesis in plants proceeds by two pathways, the so called phosphorylated pathway and the glycolate pathway. In the phosphorylated pathway (depicted here), serine is derived from 3-phosphoglycerate, an intermediate of glycolysis. This pathway also operates in bacteria, yeast, and animals. In the glycolate pathway, which is part of photorespiration (photorespiration), serine is derived from glycolate via glycine. The glycolate pathway dominates in the photosynthetic tissues. Most of the serine produced in this pathway continues with the photorespiration pathway and is returned to Calvin cycle via hydroxypyruvate and glycerate. The phosphorylated pathway is thought to contribute to serine biosynthesis in the dark and in non-photosynthetic tissues. Genes of the phosphorylated pathway are upregulated by high salinity, flood and cold. It indicates that the phosphorylated pathway is also important in supplying serine under environmental stresses.

Reactions in order:
1. 3-phospho-D-glycerate + NAD+ <=> H+ + 3-phosphooxypyruvate + NADH (EC 1.1.1.95; PGLYCDEHYDROG-RXN)
   enzyme: D-3-phosphoglycerate dehydrogenase, encoded by CACGENE15898, CACGENE18074, CACGENE01284, CACGENE01946, CACGENE22498, CACGENE04117
2. L-glutamate + 3-phosphooxypyruvate <=> O-phospho-L-serine + 2-oxoglutarate (EC 2.6.1.52; PSERTRANSAM-RXN)
   enzyme: 3-phosphoserine aminotransferase, encoded by CACGENE02331, CACGENE03941
3. O-phospho-L-serine + H2O => L-serine + phosphate (EC 3.1.3.3; RXN0-5114; location: periplasm (sensu Gram-negative Bacteria), cytosol)
   no enzyme is linked to this step in the database

Genes (8): CACGENE15898, CACGENE18074, CACGENE01284, CACGENE01946, CACGENE22498, CACGENE04117, CACGENE02331, CACGENE03941
